Folate biosynthesis in Ferrovum myxofaciens

Genome GCF_013181415.1 (Betaproteobacteria); 6 of 9 orthologous groups present.

- FolE2, GTP cyclohydrolase II (COG1469; EC 3.5.4.16): HO274_RS10365 (WP_273119352.1, 277 aa)
- FolB, Dihydroneopterin aldolase (COG1539; EC 4.1.2.25): HO274_RS13115 (WP_031595751.1, 136 aa)
- FolK, 7,8-dihydro-6-hydroxymethylpterin-pyrophosphokinase (COG0801; EC 2.7.6.3): HO274_RS03690 (WP_051861763.1, 171 aa)
- FolP, Dihydropteroate synthase (COG0294; EC 2.5.1.15): HO274_RS09485 (WP_273119071.1, 268 aa)
- FolC, Folylpolyglutamate synthase/Dihydrofolate synthase (COG0285; EC 6.3.2.12;EC 6.3.2.17): HO274_RS04005 (WP_273121645.1, 423 aa)
- FolA, Dihydrofolate reductase (COG0262; EC 1.5.1.3): HO274_RS01050 (WP_273120681.1, 173 aa)
Not found in this genome: FolE (COG0302), NIF3 (COG0327), PhoA (COG1785)
